Inositol phosphate metabolism in unclassified Bacteroides (metagenomic species pangenome msp_0721)
Subsystem of Gut microbiome atlas model msp_0721, a genome-scale metabolic model of unclassified Bacteroides (metagenomic species pangenome msp_0721). It holds 3 reactions.
The model file names no subsystems; reactions are grouped by the subsystem or pathway that their identifiers have in BiGG, VMH, KEGG or MetaCyc, so a group may be only a fragment of its pathway.

- H2O + Inositol 1-phosphate -> Phosphate + H+ + L-Inositol in the cytosol. myo-Inositol 1-phosphate phosphahydrolase (EC 3.1.3.25), no gene assigned.
- H2O + Inositol 4-phosphate -> Phosphate + H+ + L-Inositol in the cytosol. myo-Inositol 4-phosphate phosphahydrolase (EC 3.1.3.25), no gene assigned.
- 2-Inosose -> H2O + DKDI in the cytosol. 2,4,6/3,5-Pentahydroxycyclohexanone hydro-lyase (EC 4.2.1.44), no gene assigned.